# PSG8
Organism: Homo sapiens
Evidence: text mining, prediction, high-throughput screens or automatic expansion of pathway diagrams; not curated as such by hand
Identifier: Q9UQ74
Protein name: Pregnancy-specific beta-1-glycoprotein 8

Text-mined or predicted regulation:
Transcription factors without a cited paper, each regulates transcription of PSG8: CTCF, ESR1, STAT1 [PAZAR, DoRothEA confidence D]

Intercellular roles and location: extracellular, ligand, secreted